# Cytoskeleton organisation > microfilament network > myosin microfilament-based motor protein activities > myosin receptor (MyoB)

Organism: Solanum lycopersicum
Source: MapMan bin assignment (PLAZA 5.0)

Genes assigned to this bin (6):
- LOC101260615 (probable myosin-binding protein 5)
- LOC101246638 (probable myosin-binding protein 5)
- LOC101255631 (probable myosin-binding protein 4)
- LOC101245695 (probable myosin-binding protein 4)
- LOC101263101 (probable myosin-binding protein 5)
- LOC101243980 (myosin-binding protein 3)

Identifier: 20.2.4.3
Parent bin: Cytoskeleton organisation > microfilament network > myosin microfilament-based motor protein activities
